# Enzyme classification > EC_2 transferases > EC_2.8 transferase transferring sulfur-containing group

Organism: Dioscorea dumetorum
Source: MapMan bin assignment (PLAZA 5.0)

Genes assigned to this bin (16):
- DDU613G0704
- DDU031G0001
- DDU031G0019
- DDU256G0654
- DDU256G0013
- DDU256G0287
- DDU613G0368
- DDU613G0519
- DDU256G0613
- DDU031G0003
- DDU031G0013
- DDU613G0514
- DDU256G0770
- DDU256G0429
- DDU613G0133
- DDU031G0004

Identifier: 50.2.8
Parent bin: Enzyme classification > EC_2 transferases
